# Ubiquinone and other terpenoid-quinone biosynthesis - Callithrix jacchus (white-tufted-ear marmoset)
KEGG pathway cjc00130
Organism: Callithrix jacchus (white-tufted-ear marmoset) (Eukaryotes > Animals > Mammals > Primates)
Genes are placed on KEGG's reference pathway by orthology. The organism may not use every step.
Class: Metabolism > Metabolism of cofactors and vitamins

Ubiquinone (UQ), also called coenzyme Q, and plastoquinone (PQ) are electron carriers in oxidative phosphorylation and photosynthesis, respectively. The quinoid nucleus of ubiquinone is derived from the shikimate pathway; 4-hydroxybenzoate is directly formed from chorismate in bacteria, while it can be formed from either chorismate or tyrosine in yeast. The following biosynthesis of terpenoid moiety involves reactions of prenylation, decarboxylation, and three hydroxylations alternating with three methylations. The order of these reactions are somewhat different between bacteria and yeast. Phylloquinone (vitamin K1), menaquinone (vitamin K2), and tocopherol (vitamin E) are fat-soluble vitamins. Phylloquinone is a compound present in all photosynthetic plants serving as a cofactor for photosystem I-mediated electron transport. Menaquinone is an obligatory component of the electron-transfer pathway in bacteria.

Ubiquinone biosynthesis, eukaryotes, 4-hydroxybenzoate + polyprenyl-PP => ubiquinone (module M00128, complete in this genome)
1. 4-Hydroxybenzoate + all-trans-Polyprenyl diphosphate => 4-Hydroxy-3-polyprenylbenzoate. all-trans-Polyprenyl diphosphate + 4-Hydroxybenzoate <=> 4-Hydroxy-3-polyprenylbenzoate + Diphosphate (R05000, EC 2.5.1.39). Catalysed by 4-hydroxybenzoate polyprenyltransferase: COQ2 (100411613).
2. 4-Hydroxy-3-polyprenylbenzoate => 3,4-Dihydroxy-5-polyprenylbenzoate. 4-Hydroxy-3-polyprenylbenzoate + 2 Reduced [2Fe-2S] ferredoxin + Oxygen + 2 H+ <=> 3,4-Dihydroxy-5-polyprenylbenzoate + 2 Oxidized [2Fe-2S] ferredoxin + H2O (R08770, EC 1.14.15.45). Catalysed by 4-hydroxy-3-polyprenylbenzoate 5-hydroxylase / 2-methoxy-6-polyprenylphenol 4-hydroxylase: COQ6 (100389329).
3. 3,4-Dihydroxy-5-polyprenylbenzoate => 3-Methoxy-4-hydroxy-5-polyprenylbenzoate. 3,4-Dihydroxy-5-polyprenylbenzoate + S-Adenosyl-L-methionine <=> 3-Methoxy-4-hydroxy-5-polyprenylbenzoate + S-Adenosyl-L-homocysteine (R08771, EC 2.1.1.114). Catalysed by polyprenyldihydroxybenzoate methyltransferase / 3-demethylubiquinol 3-O-methyltransferase: COQ3 (100393993).
4. 3-Methoxy-4-hydroxy-5-polyprenylbenzoate => 2-Polyprenyl-6-methoxyphenol. 3-Methoxy-4-hydroxy-5-polyprenylbenzoate <=> 2-Polyprenyl-6-methoxyphenol + CO2 (R08772, EC 4.1.1.130). Catalysed by 4-hydroxy-3-methoxy-5-polyprenylbenzoate decarboxylase: COQ4 (100405311).
5. 2-Polyprenyl-6-methoxyphenol => 2-Methoxy-6-all-trans-polyprenyl-1,4-benzoquinol. 2-Polyprenyl-6-methoxyphenol + 2 Reduced [2Fe-2S] ferredoxin + Oxygen + 2 H+ <=> 2-Methoxy-6-all-trans-polyprenyl-1,4-benzoquinol + 2 Oxidized [2Fe-2S] ferredoxin + H2O (R13426, EC 1.14.15.46). Catalysed by 4-hydroxy-3-polyprenylbenzoate 5-hydroxylase / 2-methoxy-6-polyprenylphenol 4-hydroxylase: COQ6.
6. 2-Methoxy-6-all-trans-polyprenyl-1,4-benzoquinol => 5-Methoxy-2-methyl-3-(all-trans-polyprenyl)benzene-1,4-diol. S-Adenosyl-L-methionine + 2-Methoxy-6-all-trans-polyprenyl-1,4-benzoquinol <=> S-Adenosyl-L-homocysteine + 5-Methoxy-2-methyl-3-(all-trans-polyprenyl)benzene-1,4-diol (R09737, EC 2.1.1.201). Catalysed by 2-methoxy-6-polyprenyl-1,4-benzoquinol methylase: COQ5 (100385970).
7. 5-Methoxy-2-methyl-3-(all-trans-polyprenyl)benzene-1,4-diol <=> 2-Polyprenyl-3-methyl-6-methoxy-1,4-benzoquinone. Reaction R13456. No gene is listed for this step.
8. 2-Polyprenyl-3-methyl-6-methoxy-1,4-benzoquinone => 2-Polyprenyl-3-methyl-5-hydroxy-6-methoxy-1,4-benzoquinone. 2-Polyprenyl-3-methyl-6-methoxy-1,4-benzoquinone + NADH + Oxygen <=> 2-Polyprenyl-3-methyl-5-hydroxy-6-methoxy-1,4-benzoquinone + NAD+ + H2O (R13408, EC 1.14.13.253). Catalysed by 3-demethoxyubiquinone 3-hydroxylase (NADH): COQ7 (100411103).
9. 2-Polyprenyl-3-methyl-5-hydroxy-6-methoxy-1,4-benzoquinone <=> Ubiquinone. 2-Polyprenyl-3-methyl-5-hydroxy-6-methoxy-1,4-benzoquinone + S-Adenosyl-L-methionine <=> Ubiquinone + S-Adenosyl-L-homocysteine (R08781, EC 2.1.1.64). Catalysed by polyprenyldihydroxybenzoate methyltransferase / 3-demethylubiquinol 3-O-methyltransferase: COQ3.

Further reactions
  5-Methoxy-2-methyl-3-(all-trans-polyprenyl)benzene-1,4-diol => 3-Demethylubiquinol. 5-Methoxy-2-methyl-3-(all-trans-polyprenyl)benzene-1,4-diol + Reduced acceptor + Oxygen <=> 3-Demethylubiquinol + Acceptor + H2O (R12067, EC 1.14.99.60). Catalysed by 3-demethoxyubiquinol 3-hydroxylase: COQ7.
  Phylloquinol => Vitamin K1 epoxide. Gla protein + Vitamin K1 epoxide + H2O <=> Gla protein precursor + Phylloquinol + CO2 + Oxygen (R05144, EC 4.1.1.90). Catalysed by vitamin K-dependent gamma-carboxylase: GGCX (100412061).
  Vitamin K1 epoxide => Phylloquinone. Phylloquinone + Oxidized dithiothreitol + H2O <=> Vitamin K1 epoxide + Dithiothreitol (R03511, EC 1.17.4.4). Catalysed by vitamin-K-epoxide reductase (warfarin-sensitive): VKORC1 (100386573), VKORC1L1 (100388998).
  Phylloquinone => Phylloquinol. Phylloquinone + NADH + H+ <=> Phylloquinol + NAD+ (R03816, EC 1.6.5.2). Catalysed by NAD(P)H dehydrogenase (quinone): NQO1 (100405090).
  Links 2-Polyprenyl-3-methyl-6-methoxy-1,4-benzoquinone and 2-Polyprenyl-3-methyl-5-hydroxy-6-methoxy-1,4-benzoquinone. 2-Polyprenyl-3-methyl-6-methoxy-1,4-benzoquinone + Reduced acceptor + Oxygen <=> 2-Polyprenyl-3-methyl-5-hydroxy-6-methoxy-1,4-benzoquinone + Acceptor + H2O (R08775, EC 1.14.13.-). Catalysed by 3-demethoxyubiquinol 3-hydroxylase: COQ7.
  Menaquinol => 2,3-Epoxymenaquinone. 2,3-Epoxymenaquinone + Gla protein + H2O <=> Menaquinol + Gla protein precursor + CO2 + Oxygen (R09991, EC 4.1.1.90). Catalysed by vitamin K-dependent gamma-carboxylase: GGCX.
  2,3-Epoxymenaquinone => Menaquinone. 2,3-Epoxymenaquinone + Dithiothreitol <=> Menaquinone + Oxidized dithiothreitol + H2O (R09992, EC 1.17.4.4). Catalysed by vitamin-K-epoxide reductase (warfarin-sensitive): VKORC1, VKORC1L1.
  Menaquinone => Menaquinol. Menaquinone + H+ + NADH <=> Menaquinol + NAD+ (R02964, EC 1.6.5.2). Catalysed by NAD(P)H dehydrogenase (quinone): NQO1.
  L-Tyrosine => 3-(4-Hydroxyphenyl)pyruvate. L-Tyrosine + 2-Oxoglutarate <=> 3-(4-Hydroxyphenyl)pyruvate + L-Glutamate (R00734, EC 2.6.1.5). Catalysed by tyrosine aminotransferase: TAT (100410667).
  3-(4-Hydroxyphenyl)pyruvate => Homogentisate. 3-(4-Hydroxyphenyl)pyruvate + Oxygen <=> Homogentisate + CO2 (R02521, EC 1.13.11.27). Catalysed by 4-hydroxyphenylpyruvate dioxygenase: HPD (100398975).
  2-Hexaprenyl-3-methyl-5-hydroxy-6-methoxy-1,4-benzoquinone => Ubiquinone. 2-Hexaprenyl-3-methyl-5-hydroxy-6-methoxy-1,4-benzoquinone + S-Adenosyl-L-methionine <=> Ubiquinone-6 + S-Adenosyl-L-homocysteine (R02175, EC 2.1.1.64). Catalysed by polyprenyldihydroxybenzoate methyltransferase / 3-demethylubiquinol 3-O-methyltransferase: COQ3.
  S-Adenosyl-L-methionine + 3-Demethylubiquinone-9 <=> S-Adenosyl-L-homocysteine + Ubiquinone-9 (R07235, EC 2.1.1.64). Catalysed by polyprenyldihydroxybenzoate methyltransferase / 3-demethylubiquinol 3-O-methyltransferase: COQ3.
  2-Polyprenyl-6-methoxyphenol + Oxygen <=> 2-Polyprenyl-6-methoxy-1,4-benzoquinone + H2O (R08773, EC 1.14.13.-). Catalysed by 4-hydroxy-3-polyprenylbenzoate 5-hydroxylase / 2-methoxy-6-polyprenylphenol 4-hydroxylase: COQ6.
  2-Polyprenyl-6-methoxy-1,4-benzoquinone + S-Adenosyl-L-methionine <=> 2-Polyprenyl-3-methyl-6-methoxy-1,4-benzoquinone + S-Adenosyl-L-homocysteine (R08774). Catalysed by 2-methoxy-6-polyprenyl-1,4-benzoquinol methylase: COQ5.

Modules complete in this genome
  Ubiquinone biosynthesis, eukaryotes, 4-hydroxybenzoate + polyprenyl-PP => ubiquinone (M00128)
